Organism: Clostridium saccharoperbutylacetonicum N1-4(HMT). Proteins placed by automatic annotation (unreviewed entries).

Member: ribonucleoside-diphosphate reductase (EC 1.17.4.1). Genes: nrdB (Cspa_c02320, M1LML4), nrdA (Cspa_c02310, M1M7W2)
  a 2'-deoxyribonucleoside 5'-diphosphate + [thioredoxin]-disulfide + H2O = a ribonucleoside 5'-diphosphate + [thioredoxin]-dithiol [RHEA:23252]

Pathway: DNA replication (genetic information processing) in Clostridium saccharoperbutylacetonicum N1-4(HMT).
